L-threonine biosynthesis in Rivihabitans pingtungensis

Class: Amino-acid biosynthesis. Proteins placed by automatic annotation (unreviewed entries).

Sub-pathway: L-threonine from L-aspartate
Step 1 of 5: aspartate kinase (EC 2.7.2.4). Genes: DFR34_10764 (A0A318KRR6)
  L-aspartate + ATP = 4-phospho-L-aspartate + ADP [RHEA:23776]
Step 2 of 5: aspartate-semialdehyde dehydrogenase (EC 1.2.1.11). Genes: asd (DFR34_101293, A0A318KW61)
  L-aspartate 4-semialdehyde + phosphate + NADP(+) = 4-phospho-L-aspartate + NADPH + H(+) [RHEA:24284]
Step 4 of 5: homoserine kinase (EC 2.7.1.39). Genes: thrB (DFR34_10376, A0A318KYA6)
  L-homoserine + ATP = O-phospho-L-homoserine + ADP + H(+) [RHEA:13985]
Step 5 of 5: threonine synthase (EC 4.2.3.1). Genes: DFR34_104171 (A0A318KV11)
  O-phospho-L-homoserine + H2O = L-threonine + phosphate [RHEA:10840]

Not placed at a step:
Other members. Genes: DFR34_104172 (A0A318L4J5)
